Leigh disease pathway
Heterocephalus glaber, Rat Genome Database Pathway Ontology annotations

A neurometabolic disorder affecting the central nervous system, caused by defects in mitochondrial and/or nuclear genes involved in energy metabolic pathways.

Identifier: PW:0001416
Synonyms: Infantile necrotizing encephalomyelopathy pathway; juvenile subacute necrotizing encephalomyelopathy pathway; Leigh syndrome pathway; subacute necrotizing encephalomyelopathy pathway
Parent terms: is a inborn error of brain metabolic pathway; is a inborn error of pyruvate metabolism pathway
Evidence codes: ISO sequence orthology

Genes annotated directly: ISO from SMPDB (20):
- Acaca (acetyl-CoA carboxylase alpha)
- Acat1 (acetyl-CoA acetyltransferase 1)
- Acot12 (acyl-CoA thioesterase 12)
- Acss2 (acyl-CoA synthetase short chain family member 2)
- Acyp1 (acylphosphatase 1)
- Aldh2 (aldehyde dehydrogenase 2 family member)
- Dlat (dihydrolipoamide S-acetyltransferase)
- Dld (dihydrolipoamide dehydrogenase)
- Glo1 (glyoxalase I)
- Grhpr (glyoxylate and hydroxypyruvate reductase)
- Hagh (hydroxyacylglutathione hydrolase)
- Ldhd (lactate dehydrogenase D)
- Mdh1 (malate dehydrogenase 1)
- Me1 (malic enzyme 1)
- Me2 (malic enzyme 2)
- Pc (pyruvate carboxylase)
- Pck1 (phosphoenolpyruvate carboxykinase 1)
- Pdha1 (pyruvate dehydrogenase E1 subunit alpha 1)
- Pdhb (pyruvate dehydrogenase E1 subunit beta)
- Pklr (pyruvate kinase L/R)
